L-serine biosynthesis in Brachybacterium faecium DSM 4810

Class: Amino-acid biosynthesis. Proteins placed by automatic annotation (unreviewed entries).

Sub-pathway: L-serine from 3-phospho-D-glycerate
Step 1 of 3: phosphoglycerate dehydrogenase (EC 1.1.1.95); 2-oxoglutarate reductase (EC 1.1.1.399). Genes: Bfae_18780 (C7MDN7)
  (2R)-3-phosphoglycerate + NAD(+) = 3-phosphooxypyruvate + NADH + H(+) [RHEA:12641]
  (R)-2-hydroxyglutarate + NAD(+) = 2-oxoglutarate + NADH + H(+) [RHEA:49612]
Step 2 of 3: phosphoserine transaminase (EC 2.6.1.52). Genes: Bfae_13530 (C7MC86)
  O-phospho-L-serine + 2-oxoglutarate = 3-phosphooxypyruvate + L-glutamate [RHEA:14329]
  4-(phosphooxy)-L-threonine + 2-oxoglutarate = (R)-3-hydroxy-2-oxo-4-phosphooxybutanoate + L-glutamate [RHEA:16573]
Step 3 of 3: phosphoserine phosphatase (EC 3.1.3.3). Genes: Bfae_15880 (C7MCV9)
  O-phospho-L-serine + H2O = L-serine + phosphate [RHEA:21208]
  O-phospho-D-serine + H2O = D-serine + phosphate [RHEA:24873]
